A KEGG organism pathway
Organism: Amygdalobacter nucleatus (Prokaryotes > Bacteria > Clostridia > Amygdalobacter)
The steps and any description are KEGG's general ones. This genome's genes are matched to them by orthology.

## Reactions
  Pyridoxal => Pyridoxal phosphate. ATP + Pyridoxal <=> ADP + Pyridoxal phosphate (R00174, EC 2.7.1.35). Catalysed by pyridoxine kinase: PYS63_06515.
  Pyridoxine => Pyridoxine phosphate. ATP + Pyridoxine <=> ADP + Pyridoxine phosphate (R01909, EC 2.7.1.35). Catalysed by pyridoxine kinase: PYS63_06515.
  Pyridoxamine => Pyridoxamine phosphate. ATP + Pyridoxamine <=> ADP + Pyridoxamine phosphate (R02493, EC 2.7.1.35). Catalysed by pyridoxine kinase: PYS63_06515.

The pathway described above: Vitamin B6 metabolism - Amygdalobacter nucleatus
KEGG pathway anq00750
Class: Metabolism > Metabolism of cofactors and vitamins
